Glycine and Serine Metabolism in Streptomyces viridochromogenes DSM 40736
Subsystem of EMBL GEMs Streptomyces viridochromogenes DSM 40736, a genome-scale metabolic model of Streptomyces viridochromogenes DSM 40736. It holds 10 reactions and 19 genes.
The model file names no subsystems; reactions are grouped by the subsystem or pathway that their identifiers have in BiGG, VMH, KEGG or MetaCyc, so a group may be only a fragment of its pathway.

1. D-serine dehydrogenase (DSERDHr)
   NADP+ + D-Serine <=> 2-Aminomalonate semialdehyde + H+ + NADPH  (cytosol)
   Genes: WP_003992087.1

2. L-serine dehydrogenase (LSERDHr), EC 1.1.1.276
   NADP+ + L-Serine <=> 2-Aminomalonate semialdehyde + H+ + NADPH  (cytosol)
   Genes: WP_003992087.1 or WP_039933400.1

3. Glycerate kinase (GLYCK2), EC 2.7.1.31
   ATP + (R)-Glycerate => D-Glycerate 2-phosphate + ADP + H+  (cytosol)
   Genes: WP_039934087.1

4. Phosphoglycerate dehydrogenase (PGCD), EC 1.1.1.95
   3-Phospho-D-glycerate + NAD+ => 3-Phosphohydroxypyruvate + H+ + NADH  (cytosol)
   Genes: WP_003988637.1 or WP_003990266.1 or WP_003990341.1 or WP_003993150.1

5. Phosphoserine transaminase (PSERT), EC 2.6.1.52
   3-Phosphohydroxypyruvate + L-Glutamate => 2-Oxoglutarate + O-Phospho-L-serine  (cytosol)
   Genes: WP_003991084.1

6. Phosphoserine phosphatase (L-serine) (PSP_L), EC 3.1.3.3
   H2O + O-Phospho-L-serine => Phosphate + L-Serine  (cytosol)
   Genes: WP_003987871.1 or WP_003992052.1 or WP_039932159.1

7. Glycine hydroxymethyltransferase, reversible (GHMT2r), EC 2.1.2.1
   L-Serine + 5,6,7,8-Tetrahydrofolate <=> Glycine + H2O + 5,10-Methylenetetrahydrofolate  (cytosol)
   Genes: WP_003992493.1 or WP_003994757.1 or WP_039933666.1

8. Glycine C-acetyltransferase (GLYAT), EC 2.3.1.37
   Acetyl-CoA + Glycine <=> L-2-Amino-3-oxobutanoate + CoA  (cytosol)
   Genes: WP_003994407.1

9. L-serine deaminase (SERD_L), EC 4.3.1.19
   L-Serine => Ammonium + Pyruvate  (cytosol)
   Genes: WP_003992612.1 or WP_003993098.1

10. L-threonine dehydrogenase (THRD), EC 1.1.1.103
   NAD+ + L-Threonine => L-2-Amino-3-oxobutanoate + H+ + NADH  (cytosol)
   Genes: WP_003989406.1 or WP_003994406.1